Peptidoglycan biosynthesis in Faucicola atlantae

Class: Cell wall biogenesis. Proteins placed by automatic annotation (unreviewed entries).

Member: D-alanine--D-alanine ligase (EC 6.3.2.4). Genes: ddl (A9306_05170, A0A1B8QJP5)
  2 D-alanine + ATP = D-alanyl-D-alanine + ADP + phosphate + H(+) [RHEA:11224]
Member: UDP-N-acetylmuramate dehydrogenase (EC 1.3.1.98). Genes: murB (A9306_06555, A0A1B8QGK4)
  UDP-N-acetyl-alpha-D-muramate + NADP(+) = UDP-N-acetyl-3-O-(1-carboxyvinyl)-alpha-D-glucosamine + NADPH + H(+) [RHEA:12248]
Member: glutamate racemase (EC 5.1.1.3). Genes: murI (A9306_05775, A0A1B8QI50)
  L-glutamate = D-glutamate [RHEA:12813]
Member: UDP-N-acetylmuramoyl-L-alanine--D-glutamate ligase (EC 6.3.2.9). Genes: murD (A9306_07700, A0A1B8QES3)
  UDP-N-acetyl-alpha-D-muramoyl-L-alanine + D-glutamate + ATP = UDP-N-acetyl-alpha-D-muramoyl-L-alanyl-D-glutamate + ADP + phosphate + H(+) [RHEA:16429]
Member: UDP-N-acetylglucosamine 1-carboxyvinyltransferase (EC 2.5.1.7). Genes: murA (A9306_08190, A0A1B8QDQ5)
  phosphoenolpyruvate + UDP-N-acetyl-alpha-D-glucosamine = UDP-N-acetyl-3-O-(1-carboxyvinyl)-alpha-D-glucosamine + phosphate [RHEA:18681]
Member: UDP-N-acetylmuramate--L-alanine ligase (EC 6.3.2.8). Genes: murC (A9306_05175, A0A1B8QJQ8)
  UDP-N-acetyl-alpha-D-muramate + L-alanine + ATP = UDP-N-acetyl-alpha-D-muramoyl-L-alanine + ADP + phosphate + H(+) [RHEA:23372]
Member: UDP-N-acetylmuramoyl-L-alanyl-D-glutamate--2,6-diaminopimelate ligase (EC 6.3.2.13). Genes: murE (A9306_09575, A0A1B8QBZ0)
  UDP-N-acetyl-alpha-D-muramoyl-L-alanyl-D-glutamate + meso-2,6-diaminopimelate + ATP = UDP-N-acetyl-alpha-D-muramoyl-L-alanyl-gamma-D-glutamyl-meso-2,6-diaminopimelate + ADP + phosphate + H(+) [RHEA:23676]
Member: peptidoglycan glycosyltransferase (EC 2.4.99.28). Genes: A9306_01835 (A0A1B8Q9K0), A9306_09745 (A0A1B8QBV2), mtgA (A9306_05625, A0A1B8QI16), mrdB (A9306_05020, A0A1B8QJV3)
  [GlcNAc-(1->4)-Mur2Ac(oyl-L-Ala-gamma-D-Glu-L-Lys-D-Ala-D-Ala)](n)-di-trans,octa-cis-undecaprenyl diphosphate + beta-D-GlcNAc-(1->4)-Mur2Ac(oyl-L-Ala-gamma-D-Glu-L-Lys-D-Ala-D-Ala)-di-trans,octa-cis-undecaprenyl diphosphate = [GlcNAc-(1->4)-Mur2Ac(oyl-L-Ala-gamma-D-Glu-L-Lys-D-Ala-D-Ala)](n+1)-di-trans,octa-cis-undecaprenyl diphosphate + di-trans,octa-cis-undecaprenyl diphosphate + H(+) [RHEA:23708]
Member: UDP-N-acetylmuramoyl-tripeptide--D-alanyl-D-alanine ligase (EC 6.3.2.10). Genes: murF (A9306_09580, A0A1B8QC39)
  D-alanyl-D-alanine + UDP-N-acetyl-alpha-D-muramoyl-L-alanyl-gamma-D-glutamyl-meso-2,6-diaminopimelate + ATP = UDP-N-acetyl-alpha-D-muramoyl-L-alanyl-gamma-D-glutamyl-meso-2,6-diaminopimeloyl-D-alanyl-D-alanine + ADP + phosphate + H(+) [RHEA:28374]
Member: phospho-N-acetylmuramoyl-pentapeptide-transferase (EC 2.7.8.13). Genes: mraY (A9306_09585, A0A1B8QAA6)
  UDP-N-acetyl-alpha-D-muramoyl-L-alanyl-gamma-D-glutamyl-meso-2,6-diaminopimeloyl-D-alanyl-D-alanine + di-trans,octa-cis-undecaprenyl phosphate = di-trans,octa-cis-undecaprenyl diphospho-N-acetyl-alpha-D-muramoyl-L-alanyl-D-glutamyl-meso-2,6-diaminopimeloyl-D-alanyl-D-alanine + UMP [RHEA:28386]
Member: undecaprenyldiphospho-muramoylpentapeptide beta-N-acetylglucosaminyltransferase (EC 2.4.1.227). Genes: murG (A9306_05180, A0A1B8QJN2)
  di-trans,octa-cis-undecaprenyl diphospho-N-acetyl-alpha-D-muramoyl-L-alanyl-D-glutamyl-meso-2,6-diaminopimeloyl-D-alanyl-D-alanine + UDP-N-acetyl-alpha-D-glucosamine = di-trans,octa-cis-undecaprenyl diphospho-[N-acetyl-alpha-D-glucosaminyl-(1->4)]-N-acetyl-alpha-D-muramoyl-L-alanyl-D-glutamyl-meso-2,6-diaminopimeloyl-D-alanyl-D-alanine + UDP + H(+) [RHEA:31227]
Other members. Genes: mrdA (A9306_07005, A0A1B8QG45), murJ (A9306_00305, A0A1B8QH30), A9306_02645 (A0A1B8QLD4)
